pseudouridine degradation

Organism: Cajanus Cajan
Source: PigeonpeaCyc enzyme list, placed on PMN pathways by enzyme name (computationally predicted pathway/genome database)

Steps:
1. pseudouridine + ATP => H+ + pseudouridine 5'-phosphate + ADP (EC 2.7.1.83; PSEUDOURIDINE-KINASE-RXN)
   enzyme: pseudouridine kinase, encoded by CAJAN_13917.1
2. H2O + pseudouridine 5'-phosphate => D-ribofuranose 5-phosphate + uracil (EC 4.2.1.70; RXN0-5398)
   enzyme: pseudouridine-5'-phosphate glycosidase, encoded by CAJAN_26128.1, CAJAN_45274.1

Genes (3): CAJAN_13917.1, CAJAN_26128.1, CAJAN_45274.1

Identifier: PWY-6019
Pathway class: Purine Nucleotide Degradation
Evidence in the reference record: computational

Summary (from the reference record of this pathway):
A bewildering number of post-transcriptional modifications are introduced into cellular RNAs by different enzymes [PMID 12581659]. The most abundant post-transcriptional nucleobase modification in cellular RNAs is the isomerization of uridine to pseudouridine, which is carried out by the enzyme pseudouridine synthase in a reaction that does not require any cofactors. In pseudouridine uracil is bound to the to ribose through C5 rather than through N1 as is the case for uridine. The synthase severs the normal glycosidic C-N bond of uridine, flips the uracil moiety along its N3-C6 axis, and forms a glycosidic C-C bond with C5. Pseudouridine is one of few molecules that have a glycosidic C-C bond.

Pseudouridine synthases belong to four different families, which are represented in Escherichia coli by the truA, truB, rluA and rsuA. The only sequence element that is absolutely conserved among the four families of enzymes is a catalytic aspartic acid [PMID 9425056, 11720289, 10428788].

Pseudouridylation is found in organisms from all kingdoms. Mammalian rRNA contains about 100 pseudouridines per ribosome, and tRNAs contain an average of 3 - 4 pseudouridines. While many eukaryotes possess the ability to degrade pseudouridine, mammals appear to have lost this ability, and pseudouridine is excreted in their urine.

Pseudouridine has been shown to serve as a source of uracil for a strain of Escherichia coli that is deficient in pyrimidine synthesis [PMID 4882030]. It was shown that pseudouridine was first phosphorylated by a kinase to pseudouridine 5'-phosphate [PMID 4334133], followed by hydrolysis to D-ribose 5-phosphate and uracil [PMID 4912525]. The genes encoding these two enzymes have been discovered in Escherichia coli UTI89, a uropathogenic strain [PMID 18591240]. The genes were cloned, and the enzymes were purified and characterized, conforming the proposed function.

Similar genes were found in the genomes of many bacteria and almost all eukaryotes [PMID 18591240].
